Ubiquinone biosynthesis in Aspergillus oryzae
Subsystem of pAo_NRRL_2217 (panAsp-GEM), a genome-scale metabolic model of Aspergillus oryzae. It holds 10 reactions and 7 genes.

- chorismate => 4-hydroxybenzoate + pyruvate in the cytoplasm. Chorismate pyruvate lyase (EC 4.1.3.-), no gene assigned.
- 4-hydroxybenzoate + octaprenyl diphosphate => 4-hydroxy-3-octaprenylbenzoate + diphosphate in the cytoplasm. 4-hydroxybenzoate octaprenyltransferase (EC 2.5.1.-), encoded by cluster_10197.
- 4-hydroxy-3-octaprenylbenzoate => 2-octaprenylphenol + CO2 in the cytoplasm. 3-octaprenyl-4-hydroxybenzoate carboxy-lyase (EC 4.1.1.-), encoded by cluster_3345 or cluster_6821 or cluster_7783.
- 2-octaprenylphenol + oxygen => 6-hydroxy-2-octaprenylphenol in the cytoplasm. 2-octaprenylphenol hydroxylase (EC 1.13.14.-), no gene assigned.
- 6-hydroxy-2-octaprenylphenol + S-adenosyl-L-methionine => 6-methoxy-2-octaprenylphenol + S-adenosyl-L-homocysteine in the cytoplasm. 3-demethylubiquinone-9 3-O-methyltransferase (EC 2.1.1.64), no gene assigned.
- 4-hydroxybenzoate + NADPH + oxygen => H2O + 3,4-dihydroxybenzoate + NADP(+) in the cytoplasm. P-hydroxybenzoate hydroxylase (EC 1.14.13.2), no gene assigned.
- 6-methoxy-2-octaprenylphenol + oxygen => 6-methoxy-2-octaprenyl-1,4-benzoquinone + H2O in the mitochondrion. 2-octaprenyl-6-methoxyphenol hydroxylase (EC 1.14.13.-), encoded by cluster_7817.
- 6-methoxy-2-octaprenyl-1,4-benzoquinone + S-adenosyl-L-methionine => 3-methyl-6-methoxy-2-octaprenyl-1,4-benzoquinone + S-adenosyl-L-homocysteine in the mitochondrion. Ubiquinone biosynthesis methlytransferase (EC 2.1.1.-), encoded by cluster_2002.
- 3-methyl-6-methoxy-2-octaprenyl-1,4-benzoquinone + oxygen => 3-demethylubiquinone-8 in the mitochondrion. 2-octaprenyl-3-methyl-6-methoxy-1,4-benzoquinone hydroxylase (EC 1.14.13.-), encoded by cluster_14821.
- 3-demethylubiquinone-8 + S-adenosyl-L-methionine => ubiquinone + S-adenosyl-L-homocysteine in the mitochondrion. 3-demethylubiquinone-9 3-O-methyltransferase (EC 2.1.1.64), no gene assigned.